Pathway: Valine, leucine and isoleucine biosynthesis - Shewanella cyperi
KEGG pathway scyp00290
Organism: Shewanella cyperi (Prokaryotes > Bacteria > other Gammaproteobacteria > Shewanella)
Projected from a reference pathway through KEGG orthologs, so not all of it need apply to this organism.
Only part of this genome's gene assignments is listed here.
Class: Metabolism > Amino acid metabolism

## Valine/isoleucine biosynthesis, pyruvate => valine / 2-oxobutanoate => isoleucine (module M00019, complete in this genome)
(1) Pyruvate => (S)-2-Acetolactate. (S)-2-Acetolactate + CO2 <=> 2 Pyruvate (R00226, EC 2.2.1.6). Catalysed by acetolactate synthase I/II/III large subunit: JYB88_07450; acetolactate synthase I/III small subunit: ilvN (JYB88_07445); acetolactate synthase II small subunit: ilvM (JYB88_16645).
(2) (S)-2-Acetolactate <=> 3-Hydroxy-3-methyl-2-oxobutanoic acid (R05071, EC 1.1.1.86). Catalysed by ketol-acid reductoisomerase: ilvC (JYB88_16655).
(3) 3-Hydroxy-3-methyl-2-oxobutanoic acid <=> (R)-2,3-Dihydroxy-3-methylbutanoate. (R)-2,3-Dihydroxy-3-methylbutanoate + NADP+ <=> 3-Hydroxy-3-methyl-2-oxobutanoic acid + NADPH + H+ (R04440, EC 1.1.1.86). Catalysed by ketol-acid reductoisomerase: ilvC.
  Alternative to steps 2-3: (S)-2-Acetolactate => (R)-2,3-Dihydroxy-3-methylbutanoate. (R)-2,3-Dihydroxy-3-methylbutanoate + NADP+ <=> (S)-2-Acetolactate + NADPH + H+ (R04439, EC 1.1.1.86). Catalysed by ketol-acid reductoisomerase: ilvC.
(4) (R)-2,3-Dihydroxy-3-methylbutanoate => 3-Methyl-2-oxobutanoic acid. (R)-2,3-Dihydroxy-3-methylbutanoate <=> 3-Methyl-2-oxobutanoic acid + H2O (R04441, EC 4.2.1.9). Catalysed by dihydroxy-acid dehydratase: ilvD (JYB88_16640).
(5) 3-Methyl-2-oxobutanoic acid => L-Valine. Reaction R01214.
(6) New starting compound: 2-Oxobutanoate => (S)-2-Aceto-2-hydroxybutanoate. Pyruvate + 2-Oxobutanoate <=> (S)-2-Aceto-2-hydroxybutanoate + CO2 (R08648, EC 2.2.1.6). Catalysed by acetolactate synthase I/II/III large subunit: JYB88_07450; acetolactate synthase I/III small subunit: ilvN; acetolactate synthase II small subunit: ilvM.
(7) (S)-2-Aceto-2-hydroxybutanoate <=> (R)-3-Hydroxy-3-methyl-2-oxopentanoate (R05069, EC 1.1.1.86). Catalysed by ketol-acid reductoisomerase: ilvC.
(8) (R)-3-Hydroxy-3-methyl-2-oxopentanoate <=> (R)-2,3-Dihydroxy-3-methylpentanoate. (R)-2,3-Dihydroxy-3-methylpentanoate + NADP+ <=> (R)-3-Hydroxy-3-methyl-2-oxopentanoate + NADPH + H+ (R05068, EC 1.1.1.86). Catalysed by ketol-acid reductoisomerase: ilvC.
(9) (R)-2,3-Dihydroxy-3-methylpentanoate => (S)-3-Methyl-2-oxopentanoic acid. (R)-2,3-Dihydroxy-3-methylpentanoate <=> (S)-3-Methyl-2-oxopentanoic acid + H2O (R05070, EC 4.2.1.9). Catalysed by dihydroxy-acid dehydratase: ilvD.
(10) (S)-3-Methyl-2-oxopentanoic acid => L-Isoleucine. Reaction R02199.

## Leucine biosynthesis, 2-oxoisovalerate => 2-oxoisocaproate (module M00432, complete in this genome)
(1) 3-Methyl-2-oxobutanoic acid + Acetyl-CoA => alpha-Isopropylmalate. alpha-Isopropylmalate + CoA <=> Acetyl-CoA + 3-Methyl-2-oxobutanoic acid + H2O (R01213, EC 2.3.3.13). Catalysed by 2-isopropylmalate synthase: leuA (JYB88_01545).
(2) alpha-Isopropylmalate <=> (2R,3S)-3-Isopropylmalate. alpha-Isopropylmalate <=> 2-Isopropylmaleate + H2O (R03968, EC 4.2.1.33). Catalysed by 3-isopropylmalate/(R)-2-methylmalate dehydratase large subunit: leuC (JYB88_01555); 3-isopropylmalate/(R)-2-methylmalate dehydratase small subunit: leuD (JYB88_01560). Then: (2R,3S)-3-Isopropylmalate <=> 2-Isopropylmaleate + H2O (R04001, EC 4.2.1.33). Catalysed by 3-isopropylmalate/(R)-2-methylmalate dehydratase large subunit: leuC; 3-isopropylmalate/(R)-2-methylmalate dehydratase small subunit: leuD.
(3) (2R,3S)-3-Isopropylmalate => 4-Methyl-2-oxopentanoate. (2R,3S)-3-Isopropylmalate + NAD+ <=> (2S)-2-Isopropyl-3-oxosuccinate + NADH + H+ (R04426, EC 1.1.1.85). Catalysed by 3-isopropylmalate dehydrogenase: leuB (JYB88_01550). Then: 4-Methyl-2-oxopentanoate + CO2 <=> (2S)-2-Isopropyl-3-oxosuccinate (R01652). Non-enzymatic.

## Isoleucine biosynthesis, pyruvate => 2-oxobutanoate (module M00535, partly present)
(1) Pyruvate => (R)-2-Methylmalate. Reaction R07399.
(2) (R)-2-Methylmalate => 2-Methylmaleate. (R)-2-Methylmalate <=> 2-Methylmaleate + H2O (R03896, EC 4.2.1.35). Catalysed by 3-isopropylmalate/(R)-2-methylmalate dehydratase large subunit: leuC; 3-isopropylmalate/(R)-2-methylmalate dehydratase small subunit: leuD.
(3) 2-Methylmaleate => D-erythro-3-Methylmalate. 2-Methylmaleate + H2O <=> D-erythro-3-Methylmalate (R03898, EC 4.2.1.35). Catalysed by 3-isopropylmalate/(R)-2-methylmalate dehydratase large subunit: leuC; 3-isopropylmalate/(R)-2-methylmalate dehydratase small subunit: leuD.
(4) D-erythro-3-Methylmalate => 2-Oxobutanoate. 2-Oxobutanoate + CO2 + NADH + H+ <=> D-erythro-3-Methylmalate + NAD+ (R00994, EC 1.1.1.85). Catalysed by 3-isopropylmalate dehydrogenase: leuB.

## Further reactions
  3-Methyl-2-oxobutanoic acid <=> L-Valine. L-Valine + Pyruvate <=> 3-Methyl-2-oxobutanoic acid + L-Alanine (R01215, EC 2.6.1.66). Catalysed by alanine-synthesizing transaminase: JYB88_09180.

## Modules complete in this genome
  Valine/isoleucine biosynthesis, pyruvate => valine / 2-oxobutanoate => isoleucine (M00019)
  Isoleucine biosynthesis, threonine => 2-oxobutanoate => isoleucine (M00570)
  Leucine biosynthesis, 2-oxoisovalerate => 2-oxoisocaproate (M00432)
